MapMan bin: Vesicle trafficking
Species: Lonicera japonica
Database: MapMan bin assignment (PLAZA 5.0)
Identifier: 22
Child terms with annotated genes: Vesicle trafficking > ER export trafficking (36); Vesicle trafficking > Golgi-ER retrograde trafficking (50); Vesicle trafficking > post-Golgi trafficking (332); Vesicle trafficking > endocytic trafficking (87); Vesicle trafficking > exocytic trafficking (69)

Vesicle trafficking > ER export trafficking (36):
Lj5A69T38 Lj8A263G42 Lj9C524T17 Lj6C654T4 Lju124A33T33 Lj6A784T68 Lj9C416G10 Lj3C725G1 Lj6A295T8 Lj1A798T46 Lj9A306T62 Lj9P502T35 Lj9A511T54 Lj1A891T70 Lj7C575G6 Lju41A9T73 Lj3A1034G79 Lj9A570T40 Lj7C406T13 Lj6C348G1 Lj5A252T50 Lj6C688T13 Lj9C612T2 Lj9A642G52 Lj3C917T6
Lj9C614G15 Lj1A1007T60 Lj1A865T18 Lj3A755T42 Lj6A646T80 Lj9A642T48 Lj7A338G34 Lj2A218T55 Lj9A676G54 Lj9C218T9 Lj7A537G48

Vesicle trafficking > Golgi-ER retrograde trafficking (50):
Lj1A1156T44 Lj1A601G23 Lj1A867T32 Lj1A979T84 Lj1C1024G7 Lj2A310T42 Lj2A317G36 Lj2A317T34 Lj2A337T32 Lj2A356T45 Lj2A831G19 Lj3C888T9 Lj4A106G63 Lj4A30T27 Lj4A63G82 Lj4A766G65 Lj4C721G30 Lj4C788G10 Lj4C790T15 Lj4C921G8 Lj5A191T46 Lj5A198T89 Lj5A41T71 Lj5C198T18 Lj5C240G6
Lj5C267G4 Lj5C61T10 Lj6A103G48 Lj6C103G5 Lj6C86G4 Lj6P552T25 Lj7A258G43 Lj7A264G15 Lj7A380G30 Lj7A748T60 Lj7C259T3 Lj7C264G4 Lj7C75T6 Lj7C82G4 Lj8A131T30 Lj8A166G89 Lj8C100T15 Lj9A374T111 Lj9A461G45 Lj9A507G78 Lj9A541T95 Lj9A607T84 Lj9C202G6 Lj9C298T10 Lj9C477T19

Vesicle trafficking > post-Golgi trafficking (332):
Lj1A1055T62, Lj1A1066G51, Lj1A108T44, Lj1A1141T72, Lj1A1141T73, Lj1A1142T61, Lj1A1142T62, Lj1A1143G31, Lj1A1154G40, Lj1A1155G48, Lj1A1155T51, Lj1A1175G48, Lj1A1207G80, Lj1A1212T54, Lj1A158T51, Lj1A216G25, Lj1A219G36, Lj1A321T34, Lj1A432T27, Lj1A726G40, Lj1A757T34, Lj1A829G32, Lj1A836G32, Lj1A843G46, Lj1A852T42,
Lj1A927T61, Lj1A933T67, Lj1A944T64, Lj1A963G47, Lj1A975T27, Lj1A98T29, Lj1A996T64, Lj1C1025T11, Lj1C1033G7, Lj1C1055T8, Lj1C1161T15, Lj1C1207T6, Lj1C1242T1, Lj1C433T7, Lj1C435T9, Lj1C677G15, Lj1C677T5, Lj1C691G2, Lj1C736G5, Lj1C736T2, Lj1C756G2, Lj1C792T2, Lj1C840T8, Lj1C84G8, Lj1C850G7,
Lj1C867T7, Lj1C868T5, Lj1C881G8, Lj1C928T14, Lj1C949T1, Lj1C958T7, Lj1P1056T19, Lj1P1184T32, Lj1P901T29, Lj2A1002G13, Lj2A1002G14, Lj2A100T69, Lj2A105G64, Lj2A1109T72, Lj2A1109T73, Lj2A112G40, Lj2A1133G32, Lj2A1147T78, Lj2A1155T23, Lj2A118G26, Lj2A1205T44, Lj2A157T58, Lj2A227G60, Lj2A234G44, Lj2A242T76,
Lj2A252G53, Lj2A260T83, Lj2A2G30, Lj2A330G56, Lj2A342T112, Lj2A346T41, Lj2A352T42, Lj2A354T54, Lj2A456T55, Lj2A549T37, Lj2A567T20, Lj2A64T50, Lj2A98G41, Lj2C1000T5, Lj2C1000T6, Lj2C1027G11, Lj2C1031G2, Lj2C104G13, Lj2C1056T15, Lj2C1070T17, Lj2C1085G9, Lj2C19G5, Lj2C322G11, Lj2C33G16, Lj2C352T5,
Lj2C418T15, Lj2C418T16, Lj2C453G20, Lj2C501G4, Lj2C541G13, Lj2C58T11, Lj2C67T3, Lj2C88G6, Lj2C968T4, Lj2C996G14, Lj2P1093T63, Lj2P453T36, Lj2P454T47, Lj2P584T24, Lj3A1063T61, Lj3A151G15, Lj3A402G9, Lj3A409G16, Lj3A558G33, Lj3A570T41, Lj3A721G32, Lj3A749T131, Lj3A749T133, Lj3A794T30, Lj3A840T139,
Lj3A866T72, Lj3A886G41, Lj3A938T45, Lj3A941T98, Lj3A950T39, Lj3A954T70, Lj3A970T59, Lj3A980T57, Lj3A990T75, Lj3C1033T13, Lj3C1042G18, Lj3C1051G4, Lj3C1057G15, Lj3C1061T13, Lj3C109T1, Lj3C116T2, Lj3C383T1, Lj3C717T6, Lj3C718T0, Lj3C816T6, Lj3C818T12, Lj3C848T13, Lj3C852G13, Lj3C901T15, Lj3C951G4,
Lj3C962G6, Lj3C962T8, Lj3P350T13, Lj3P369T12, Lj3P785T10, Lj3P859T32, Lj3P946T25, Lj4A113G73, Lj4A128G72, Lj4A200T27, Lj4A221T33, Lj4A232G45, Lj4A240G31, Lj4A37G88, Lj4A43T54, Lj4A589T43, Lj4A600T32, Lj4A684G33, Lj4A692G26, Lj4A705T44, Lj4A739G25, Lj4A744T8, Lj4A783G82, Lj4A797T56, Lj4A809G47,
Lj4A820G41, Lj4A881T25, Lj4A883T21, Lj4A898G54, Lj4C140G3, Lj4C235G2, Lj4C236T8, Lj4C240T7, Lj4C250G11, Lj4C41T5, Lj4C689T8, Lj4C820T9, Lj4C8G7, Lj5A105T61, Lj5A128T66, Lj5A151T51, Lj5A156T90, Lj5A169T99, Lj5A196T51, Lj5A218G90, Lj5A243T103, Lj5A282G68, Lj5A58T73, Lj5A672T28, Lj5A798G49,
Lj5A87T64, Lj5C108G5, Lj5C146T15, Lj5C170G20, Lj5C198T11, Lj5C248G9, Lj5C312G5, Lj5C342T11, Lj5C57T13, Lj6A528G36, Lj6A615T93, Lj6A637G59, Lj6A665G69, Lj6A674T27, Lj6A700T85, Lj6A782T109, Lj6A811G78, Lj6A837G32, Lj6C723G12, Lj6C735G0, Lj6C742T5, Lj6C803G6, Lj6P731T43, Lj7A377T38, Lj7A470G65,
Lj7A481G48, Lj7A496T108, Lj7A506T70, Lj7A532G47, Lj7A533G25, Lj7A568G79, Lj7A602G44, Lj7A607T31, Lj7A619T46, Lj7A647T56, Lj7A652T83, Lj7A654G26, Lj7A662T59, Lj7A724T58, Lj7A730G44, Lj7A730T42, Lj7A7G35, Lj7C291G2, Lj7C306G6, Lj7C386T22, Lj7C415G17, Lj7C527G9, Lj7C552G3, Lj7C627G6, Lj7C641G12,
Lj7C649T3, Lj7C723T7, Lj7P416T23, Lj7P472T26, Lj8A106T62, Lj8A113T50, Lj8A132T53, Lj8A134G73, Lj8A152G81, Lj8A154T78, Lj8A156G76, Lj8A166T92, Lj8A217T73, Lj8A218T22, Lj8A293G17, Lj8A306T62, Lj8A428G25, Lj8A48T44, Lj8A70T41, Lj8A721T47, Lj8A722G15, Lj8A732G29, Lj8A735G56, Lj8A76G105, Lj8C117G6,
Lj8C139T3, Lj8C160T3, Lj8C173G9, Lj8C200T4, Lj8C275G17, Lj8C279G4, Lj8C286G7, Lj8C361G1, Lj8C559T8, Lj8C58T2, Lj8C604G10, Lj8C64G13, Lj8C66G2, Lj8C68T16, Lj8C705G2, Lj8C83G8, Lj8C83T9, Lj8C87T9, Lj8P116T43, Lj8P426T13, Lj8P463T9, Lj8P501T3, Lj9A205T17, Lj9A281G42, Lj9A297T60,
Lj9A317T76, Lj9A369G64, Lj9A409G88, Lj9A444T107, Lj9A469T63, Lj9A535G48, Lj9A549G49, Lj9A555T35, Lj9A629G99, Lj9A713T34, Lj9C240T5, Lj9C374T21, Lj9C413T10, Lj9C421G3, Lj9C486G12, Lj9C509G5, Lj9C567G12, Lj9C571G3, Lj9C586T3, Lj9C607G8, Lj9C693G4, Lj9P517T46, Lj9P662T17, Lj9P685T24, Lju124A6G5,
Lju188A2G31, Lju237A1T74, Lju41A22T18, Lju41A9T71, Lju470A1G8, Lju50C19G3, Lju99C11G6

Vesicle trafficking > endocytic trafficking (87):
Lj1A123G47 Lj1A126G22 Lj1A203T55 Lj1A242G15 Lj1A67G43 Lj1A870G92 Lj1C1025T2 Lj1C1238G4 Lj1C234G0 Lj1C880T5 Lj1C881T5 Lj1P1227T90 Lj2A1011T28 Lj2A1147G70 Lj2A142G15 Lj2A30T111 Lj2A35T41 Lj2A423G53 Lj2A489T51 Lj2A489T53 Lj2A562G39 Lj2A617G13 Lj2A981G72 Lj2C338T16 Lj2C63T17
Lj3A1017T51 Lj3A1053T39 Lj3A827G68 Lj3A853T76 Lj3A853T80 Lj3A876T45 Lj3A901G76 Lj3A943T27 Lj3A995G63 Lj3C887G12 Lj3C923T8 Lj4A110G75 Lj4A21G61 Lj4A222T55 Lj4A223T32 Lj4A29T65 Lj4A314G21 Lj4A321T29 Lj4A321T31 Lj4A501G12 Lj4A511G17 Lj4A901T13 Lj4A909T82 Lj4C194T2 Lj4C20G11
Lj4C686T0 Lj5A113G71 Lj5A50T64 Lj5C150G9 Lj5C190T6 Lj6A724T64 Lj6A757T33 Lj6A757T34 Lj6A761T53 Lj6A763T32 Lj7A356G43 Lj7A670T60 Lj7A671T44 Lj7A683T66 Lj7A695T38 Lj7C543G12 Lj7C705T16 Lj8A114G38 Lj8A114T37 Lj8A133G65 Lj8A173T72 Lj8A591T17 Lj8A599T21 Lj8A60T49 Lj8A623T19
Lj8A731T42 Lj8C173G6 Lj8C599T3 Lj8C730T5 Lj8C731T5 Lj9A382T64 Lj9A425G47 Lj9C650T3 Lj9P278T15 Lj9P516T96 Lju470C5T0 Lju5057A0G54

Vesicle trafficking > exocytic trafficking (69):
Lj1A1211T69 Lj1A71T64 Lj1C1049T5 Lj1C1051G4 Lj1C1143G4 Lj1C734G2 Lj1P1056T36 Lj1P126T10 Lj1P663T38 Lj1P930T70 Lj2A35G42 Lj2C102G5 Lj2C1049T4 Lj2C1049T5 Lj2C20G12 Lj2C282T15 Lj2P110T31 Lj2P1197T40 Lj3A923T55 Lj3C1044T3 Lj3C974T2 Lj4C212G4 Lj4C47G8 Lj4C710G5 Lj4C710T4
Lj4C782G7 Lj4P118T48 Lj5A25G39 Lj5A325T70 Lj5C102T9 Lj5C138T11 Lj5C138T9 Lj5C147T4 Lj5C537T3 Lj5C98T11 Lj5P240T19 Lj6A20T7 Lj6A3T45 Lj6A7T9 Lj6A836G34 Lj6P832T32 Lj7A472T61 Lj7A507T47 Lj7C372G9 Lj8A116T73 Lj8A576T54 Lj8A580G27 Lj8A580G28 Lj8A592G30 Lj8C318T18
Lj8C576G7 Lj8C576T13 Lj8C579T11 Lj8C579T14 Lj8C580T3 Lj8C605T0 Lj8C91T5 Lj8P410T9 Lj9A588G62 Lj9A675T37 Lj9C31T1 Lj9C686G6 Lj9P478T66 Lj9P533T67 Lj9P534T43 Lj9P541T38 Lju170C21T3 Lju41C58G1 Lju99C11G5
